A KEGG organism pathway
Organism: Citrobacter farmeri (Prokaryotes > Bacteria > Enterobacteria > Citrobacter)
Genes are placed on KEGG's reference pathway by orthology. The organism may not use every step.

Genes:
* mutS (CI104_19895): DNA mismatch repair protein MutS [K03555]
* CI104_22545: DNA mismatch repair endonuclease MutL [K03572]
* CI104_20375: DNA mismatch repair protein MutH [K03573]
* CI104_16020: DNA helicase II [K03657; EC 5.6.2.4]
* CI104_24785: DNA helicase II [K03657; EC 5.6.2.4]
* CI104_16310: exodeoxyribonuclease I [K01141; EC 3.1.11.1]
* CI104_18510: exodeoxyribonuclease VII large subunit [K03601; EC 3.1.11.6]
* CI104_06310: exodeoxyribonuclease VII small subunit [K03602; EC 3.1.11.6]
* CI104_15280: DNA polymerase III subunit epsilon [K10857; EC 3.1.11.-]
* recJ (CI104_21005): single-stranded-DNA-specific exonuclease RecJ [K07462; EC 3.1.-.-]
* CI104_23310: single-stranded DNA-binding protein [K03111]
* CI104_28175: single-stranded DNA-binding protein [K03111]
* CI104_05370: DNA polymerase III subunit alpha [K02337; EC 2.7.7.7]
* CI104_00010: DNA polymerase III subunit beta [K02338; EC 2.7.7.7]
* CI104_06620: DNA polymerase III subunit gamma/tau [K02343; EC 2.7.7.7]
* CI104_07560: DNA polymerase III subunit delta [K02340; EC 2.7.7.7]
* holB (CI104_10565): DNA polymerase III subunit delta' [K02341; EC 2.7.7.7]
* CI104_05530: DNA polymerase III subunit epsilon [K02342; EC 2.7.7.7]
* CI104_15270: DNA polymerase III subunit theta [K02345; EC 2.7.7.7]
* CI104_27880: DNA polymerase III subunit theta [K02345; EC 2.7.7.7]
* CI104_28120: DNA polymerase III subunit theta [K02345; EC 2.7.7.7]
* CI104_21990: DNA polymerase III subunit chi [K02339; EC 2.7.7.7]
* CI104_21230: DNA polymerase III subunit psi [K02344; EC 2.7.7.7]
* CI104_00470: NAD-dependent DNA ligase LigB [K01972; EC 6.5.1.2]
* CI104_18105: NAD-dependent DNA ligase LigA [K01972; EC 6.5.1.2]
* CI104_01805: adenine-specific DNA-methyltransferase [K06223; EC 2.1.1.72]
* CI104_03460: DNA adenine methylase [K06223; EC 2.1.1.72]
* CI104_06845: adenine methylase [K06223; EC 2.1.1.72]
* CI104_09400: DNA methyltransferase [K06223; EC 2.1.1.72]
* CI104_10710: restriction endonuclease subunit M [K06223; EC 2.1.1.72]
* CI104_27145: DNA modification methylase [K06223; EC 2.1.1.72]

The pathway described above: Mismatch repair - Citrobacter farmeri
KEGG pathway cfar03430
Class: Genetic Information Processing > Replication and repair

DNA mismatch repair (MMR) is a highly conserved biological pathway that plays a key role in maintaining genomic stability. MMR corrects DNA mismatches generated during DNA replication, thereby preventing mutations from becoming permanent in dividing cells. MMR also suppresses homologous recombination and was recently shown to play a role in DNA damage signaling. Defects in MMR are associated with genome-wide instability, predisposition to certain types of cancer including HNPCC, resistance to certain chemotherapeutic agents, and abnormalities in meiosis and sterility in mammalian systems. The Escherichia coli MMR pathway has been extensively studied and is well characterized. In E. coli, the mismatch-activated MutS-MutL-ATP complex licenses MutH to incise the nearest unmethylated GATC sequence. UvrD and an exonuclease generate a gap. This gap is filled by pol III and DNA ligase. The GATC sites are then methylated by Dam. Several human MMR proteins have been identified based on their homology to E. coli MMR proteins. These include human homologs of MutS and MutL. Although E. coli MutS and MutL proteins are homodimers, human MutS and MutL homologs are heterodimers. The role of hemimethylated dGATC sites as a signal for strand discrimination is not conserved from E. coli to human. Human MMR is presumed to be nick-directed in vivo, and is thought to discriminate daughter and template strands using a strand-specific nick.
